LPS lipid A biosynthesis in Arthrobacter wenxiniae

Class: Bacterial outer membrane biogenesis. Proteins placed by automatic annotation (unreviewed entries).

Member: UDP-N-acetylglucosamine diphosphorylase (EC 2.7.7.23); glucosamine-1-phosphate N-acetyltransferase (EC 2.3.1.157). Genes: glmU (G6034_05745, A0A7Y7LZ61)
  N-acetyl-alpha-D-glucosamine 1-phosphate + UTP + H(+) = UDP-N-acetyl-alpha-D-glucosamine + diphosphate [RHEA:13509]
  alpha-D-glucosamine 1-phosphate + acetyl-CoA = N-acetyl-alpha-D-glucosamine 1-phosphate + CoA + H(+) [RHEA:13725]
